Organism: Pseudomonas palleroniana. Proteins placed by automatic annotation (unreviewed entries).

Member: preQ1 synthase (EC 1.7.1.13). Genes: queF (C9383_02635, A0A1H5GHS2)
  7-aminomethyl-7-carbaguanine + 2 NADP(+) = 7-cyano-7-carbaguanine + 2 NADPH + 3 H(+) [RHEA:13409]
Member: tRNA-guanosine(34) preQ1 transglycosylase (EC 2.4.2.29). Genes: tgt (C9383_21460, A0A1H5M4L2)
  7-aminomethyl-7-carbaguanine + guanosine(34) in tRNA = 7-aminomethyl-7-carbaguanosine(34) in tRNA + guanine [RHEA:24104]
Member: S-adenosylmethionine:tRNA ribosyltransferase-isomerase (EC 2.4.99.17). Genes: queA (C9383_21465, A0A1H5M2D6)
  7-aminomethyl-7-carbaguanosine(34) in tRNA + S-adenosyl-L-methionine = epoxyqueuosine(34) in tRNA + adenine + L-methionine + 2 H(+) [RHEA:32155]
Member: epoxyqueuosine reductase (EC 1.17.99.6). Genes: queG (C9383_13175, A0A1H5JHG5)
  epoxyqueuosine(34) in tRNA + AH2 = queuosine(34) in tRNA + A + H2O [RHEA:32159]

Pathway: tRNA-queuosine biosynthesis (trna modification) in Pseudomonas palleroniana.
